A KEGG organism pathway
Organism: Laribacter hongkongensis (Prokaryotes > Bacteria > Betaproteobacteria > Laribacter)
The steps and any description are KEGG's general ones. This genome's genes are matched to them by orthology.
Only part of this genome's gene assignments is listed here.

[Reactions]
- Benzoylacetyl-CoA => Acetyl-CoA + Benzoyl-CoA. Benzoylacetyl-CoA + CoA <=> Benzoyl-CoA + Acetyl-CoA (R05506, EC 2.3.1.16). Catalysed by acetyl-CoA acyltransferase: fadA (LHK_01610).

This pathway is Ethylbenzene degradation - Laribacter hongkongensis.
KEGG pathway lhk00642
Class: Metabolism > Xenobiotics biodegradation and metabolism
